Glycogen biosynthesis in Thiosulfativibrio zosterae

Class: Glycan biosynthesis. Proteins placed by automatic annotation (unreviewed entries).

Member: glucose-1-phosphate adenylyltransferase (EC 2.7.7.27). Genes: glgC (THMIRHAT_05910, A0A6F8PL81)
  alpha-D-glucose 1-phosphate + ATP + H(+) = ADP-alpha-D-glucose + diphosphate [RHEA:12120]
Member: starch synthase (EC 2.4.1.21). Genes: glgA (THMIRHAT_05950, A0A6F8PL70)
  [(1->4)-alpha-D-glucosyl](n) + ADP-alpha-D-glucose = [(1->4)-alpha-D-glucosyl](n+1) + ADP + H(+) [RHEA:18189]
Other members. Genes: glgB (THMIRHAT_05940, A0A6F8PL98)
